A KEGG organism pathway
Organism: Hyaena hyaena (striped hyena) (Eukaryotes > Animals > Mammals > Carnivora)
The steps and any description are KEGG's general ones. This genome's genes are matched to them by orthology.

Reaction sequence 1
Step 1: UDP-N-acetyl-alpha-D-glucosamine => N-Acetyl-D-mannosamine. UDP-N-acetyl-alpha-D-glucosamine + H2O <=> N-Acetyl-D-mannosamine + UDP (R00414, EC 3.2.1.183). Catalysed by bifunctional UDP-N-acetylglucosamine 2-epimerase / N-acetylmannosamine kinase: GNE (120233505).
Step 2: N-Acetyl-D-mannosamine => N-Acetyl-D-mannosamine 6-phosphate. ATP + N-Acetyl-D-mannosamine <=> ADP + N-Acetyl-D-mannosamine 6-phosphate (R02705, EC 2.7.1.60). Catalysed by bifunctional UDP-N-acetylglucosamine 2-epimerase / N-acetylmannosamine kinase: GNE.
Step 3: N-Acetyl-D-mannosamine 6-phosphate <=> N-Acetylneuraminate 9-phosphate. N-Acetylneuraminate 9-phosphate + Orthophosphate <=> N-Acetyl-D-mannosamine 6-phosphate + Phosphoenolpyruvate + H2O (R04435, EC 2.5.1.56, 2.5.1.57). Catalysed by sialic acid synthase: NANS (120233531).
Step 4: N-Acetylneuraminate 9-phosphate => N-Acetylneuraminate. N-Acetylneuraminate 9-phosphate + H2O <=> N-Acetylneuraminate + Orthophosphate (R01805, EC 3.1.3.29). Catalysed by N-acylneuraminate-9-phosphatase: NANP (120226609).
Step 5: N-Acetylneuraminate <=> CMP-N-acetylneuraminate. CTP + N-Acetylneuraminate <=> Diphosphate + CMP-N-acetylneuraminate (R01117, EC 2.7.7.43). Catalysed by N-acylneuraminate/3-deoxy-D-glycero-D-galacto-nononate cytidylyltransferase: CMAS (120236000).
Step 6: CMP-N-acetylneuraminate => CMP-N-glycoloylneuraminate. CMP-N-acetylneuraminate + 2 Ferrocytochrome b5 + Oxygen + 2 H+ <=> CMP-N-glycoloylneuraminate + 2 Ferricytochrome b5 + H2O (R01115, EC 1.14.18.2). Catalysed by CMP-N-acetylneuraminate monooxygenase: 120219835.

Reaction sequence 2
Step 1: GDP-mannose => GDP-4-dehydro-6-deoxy-D-mannose. GDP-mannose <=> GDP-4-dehydro-6-deoxy-D-mannose + H2O (R00888, EC 4.2.1.47). Catalysed by GDPmannose 4,6-dehydratase: GMDS (120241433).
Step 2: GDP-4-dehydro-6-deoxy-D-mannose => GDP-L-fucose. GDP-L-fucose + NADP+ <=> GDP-4-dehydro-6-deoxy-D-mannose + NADPH + H+ (R05692, EC 1.1.1.271). Catalysed by GDP-L-fucose synthase: GFUS (120246570).

Further reactions
- UDP-glucose => UDP-glucuronate. UDP-glucose + H2O + 2 NAD+ <=> UDP-glucuronate + 2 NADH + 2 H+ (R00286, EC 1.1.1.22). Catalysed by UDPglucose 6-dehydrogenase: UGDH (120228510).
- dTDP-glucose => dTDP-4-oxo-6-deoxy-D-glucose. dTDP-glucose <=> dTDP-4-oxo-6-deoxy-D-glucose + H2O (R06513, EC 4.2.1.46). Catalysed by dTDP-glucose 4,6-dehydratase: TGDS (120240862).
- D-Mannose 6-phosphate => 3-Deoxy-D-glycero-D-galacto-non-2-ulopyranosonate 9-phosphate. Phosphoenolpyruvate + D-Mannose 6-phosphate + H2O <=> 3-Deoxy-D-glycero-D-galacto-non-2-ulopyranosonate 9-phosphate + Orthophosphate (R11439, EC 2.5.1.132). Catalysed by sialic acid synthase: NANS.
- 3-Deoxy-D-glycero-D-galacto-non-2-ulopyranosonate => CMP-3-deoxy-D-glycero-D-galacto-non-2-ulopyranosonate. CTP + 3-Deoxy-D-glycero-D-galacto-non-2-ulopyranosonate <=> Diphosphate + CMP-3-deoxy-D-glycero-D-galacto-non-2-ulopyranosonate (R11441, EC 2.7.7.92). Catalysed by N-acylneuraminate/3-deoxy-D-glycero-D-galacto-nononate cytidylyltransferase: CMAS.
- D-Mannose 1-phosphate <=> GDP-mannose. GTP + D-Mannose 1-phosphate <=> Diphosphate + GDP-mannose (R00885, EC 2.7.7.13). Catalysed by mannose-1-phosphate guanylyltransferase: GMPPA (120219817), GMPPB (120229405).
- Ferrocytochrome b5 + N-Acetylneuraminate => Ferricytochrome b5 + N-Glycoloyl-neuraminate. N-Acetylneuraminate + 2 Ferrocytochrome b5 + Oxygen + 2 H+ <=> N-Glycoloyl-neuraminate + 2 Ferricytochrome b5 + H2O (R01803, EC 1.14.18.2). Catalysed by CMP-N-acetylneuraminate monooxygenase: 120219835.
- N-Glycoloyl-neuraminate <=> CMP-N-glycoloylneuraminate. CTP + N-Glycoloyl-neuraminate <=> Diphosphate + CMP-N-glycoloylneuraminate (R04215, EC 2.7.7.43). Catalysed by N-acylneuraminate/3-deoxy-D-glycero-D-galacto-nononate cytidylyltransferase: CMAS.
- N-Acetylneuraminate => N-Acetyl-D-mannosamine. N-Acetylneuraminate <=> N-Acetyl-D-mannosamine + Pyruvate (R01811, EC 4.1.3.3). Catalysed by N-acetylneuraminate lyase: NPL (120245841).
- D-Glucose 1-phosphate <=> UDP-glucose. UTP + D-Glucose 1-phosphate <=> Diphosphate + UDP-glucose (R00289, EC 2.7.7.9). Catalysed by UTP--glucose-1-phosphate uridylyltransferase: UGP2 (120239067).
- N-Acetyl-alpha-D-glucosamine 1-phosphate => UDP-N-acetyl-alpha-D-glucosamine. UTP + N-Acetyl-alpha-D-glucosamine 1-phosphate <=> Diphosphate + UDP-N-acetyl-alpha-D-glucosamine (R00416, EC 2.7.7.23). Catalysed by UDP-N-acetylglucosamine/UDP-N-acetylgalactosamine diphosphorylase: UAP1L1 (120226443), UAP1 (120241059).

Name of this pathway: O-Antigen nucleotide sugar biosynthesis - Hyaena hyaena (striped hyena)
KEGG pathway hhv00541
Class: Metabolism > Glycan biosynthesis and metabolism

Modules complete in this genome
- CMP-Neu5Ac/Neu5Gc biosynthesis, animals, UDP-GlcNAc => CMP-Neu5Ac => CMP-Neu5Gc (M00955)
- GDP-L-Fuc biosynthesis, GDP-Man => GDP-L-Fuc (M01016)
